Organism: Schaedlerella arabinosiphila. Proteins placed by automatic annotation (unreviewed entries).

Sub-pathway: IMP from hypoxanthine
Step 1 of 1: hypoxanthine phosphoribosyltransferase (EC 2.4.2.8). Genes: hpt (EBB54_19180, N2AUH9)
  GMP + diphosphate = guanine + 5-phospho-alpha-D-ribose 1-diphosphate [RHEA:25424]
  IMP + diphosphate = hypoxanthine + 5-phospho-alpha-D-ribose 1-diphosphate [RHEA:17973]

Pathway: IMP biosynthesis via salvage pathway (purine metabolism) in Schaedlerella arabinosiphila.
